Pathway: altered mitochondrial autophagy pathway
Species: Ictidomys tridecemlineatus
Database: Rat Genome Database Pathway Ontology annotations
Description: A mitophagy pathway that deviates from what its normal course should be. Mitochondrial damage and altered mitophagy pathway have been implicated in neurodegenerative diseases associated with aging, such as Parkinson, Huntington and Alzheimer diseases.
Identifier: PW:0001958
Parent terms: is a altered non-apoptotic cell death pathway; is a mitochondrial autophagy pathway; is a altered mitochondria homeostasis pathway; is a altered cellular autophagy
Evidence codes: ISO sequence orthology

Genes annotated directly (2):
- Pink1 (PTEN induced kinase 1): ISO PMID:24735649
- Prkn (parkin RBR E3 ubiquitin protein ligase): ISO PMID:24735649
